Glycoside Hydrolase family GH31_17

CAZy family.
Activities in Family: : Oligosaccharide α-4-glucosyltransferase (EC 2.4.1.161); α-6-glucosyltransferase (EC 2.4.1.24); α-3-isomaltosyltransferase / cycloalternan-forming enzyme (EC 2.4.1.387); Exo-α-1,4-galactosidase (EC 3.2.1.-); [retaining] oligo-α-1,6-glucosidase (EC 3.2.1.10); Dextranase (EC 3.2.1.11); α-xylosidase (EC 3.2.1.177); Sulfoquinovosidase (EC 3.2.1.199); α-glucosidase (EC 3.2.1.20); [retaining] cycloalternan-specific α-1,3-glucosidase / α-1,3-isomaltosidase (EC 3.2.1.204); Mannosyl-oligosaccharide α-1,3-glucosidase (EC 3.2.1.207); Exo-acting protein-α-N-acetylgalactosaminidase (EC 3.2.1.217); α-galactosidase (EC 3.2.1.22); α-mannosidase (EC 3.2.1.24); [retaining] sucrose α-glucosidase (EC 3.2.1.48); Exo-α-1,3-glucanase / α-1,3-glucosidase (EC 3.2.1.84); Exo-α-1,4-glucan lyase (EC 4.2.2.13);
Activities in Sub Family: No known activity in this subfamily.
Mechanism: Retaining a
Clan: GH-D
3D Structure Status: ( β / α ) 8 barrel
Catalytic Nucleophile/Base: Asp
Catalytic Proton Donor: Asp
Note: Subfamily classification initiated by Arumapperuma et al. 2023 [PMID:36806678]